A KEGG organism pathway
Organism: Xanthomonas axonopodis Xac29-1 (Prokaryotes > Bacteria > other Gammaproteobacteria > Xanthomonas)
Projected from a reference pathway through KEGG orthologs, so not all of it need apply to this organism.
Only part of this genome's gene assignments is listed here.

[Reactions]
  Palmitoyl-CoA => Hexadecanoic acid. Palmitoyl-CoA + H2O <=> CoA + Hexadecanoic acid (R01274, EC 3.1.2.2, 3.1.2.-). Catalysed by acyl-CoA thioesterase I: XAC29_04245.
  Stearoyl-CoA => Oleoyl-CoA. Stearoyl-CoA + 2 Ferrocytochrome b5 + Oxygen + 2 H+ <=> Oleoyl-CoA + 2 Ferricytochrome b5 + 2 H2O (R02222, EC 1.14.19.1). Catalysed by stearoyl-CoA desaturase (Delta-9 desaturase): XAC29_00920, XAC29_06960.
  Links Stearoyl-CoA and Oleoyl-CoA. Stearoyl-CoA + NADPH + H+ + Oxygen <=> Oleoyl-CoA + NADP+ + 2 H2O (R12048, EC 1.14.19.-). Catalysed by NADPH-dependent stearoyl-CoA 9-desaturase: XAC29_19970.
  Palmitoyl-CoA => Palmitoleoyl-CoA. Palmitoyl-CoA + 2 Ferrocytochrome b5 + Oxygen + 2 H+ <=> Palmitoleoyl-CoA + 2 Ferricytochrome b5 + 2 H2O (R12173, EC 1.14.19.1). Catalysed by stearoyl-CoA desaturase (Delta-9 desaturase): XAC29_00920, XAC29_06960.

The pathway described above: Biosynthesis of unsaturated fatty acids - Xanthomonas axonopodis Xac29-1
KEGG pathway xao01040
Class: Metabolism > Lipid metabolism
